Chorismate biosynthesis in Flagellimonas allohymeniacidonis

Class: Metabolic intermediate biosynthesis. Proteins placed by automatic annotation (unreviewed entries).

Sub-pathway: chorismate from D-erythrose 4-phosphate and phosphoenolpyruvate
Step 3 of 7: 3-dehydroquinate dehydratase (EC 4.2.1.10). Genes: aroQ (EW142_00280, A0A4Q8QD23)
  3-dehydroquinate = 3-dehydroshikimate + H2O [RHEA:21096]
Step 5 of 7: shikimate kinase (EC 2.7.1.71). Genes: aroK (EW142_16480, A0A4Q8QEF0)
  shikimate + ATP = 3-phosphoshikimate + ADP + H(+) [RHEA:13121]
Step 6 of 7: 3-phosphoshikimate 1-carboxyvinyltransferase (EC 2.5.1.19). Genes: aroA (EW142_09350, A0A4Q8QBW6)
  3-phosphoshikimate + phosphoenolpyruvate = 5-O-(1-carboxyvinyl)-3-phosphoshikimate + phosphate [RHEA:21256]
Step 7 of 7: chorismate synthase (EC 4.2.3.5). Genes: aroC (EW142_03645, A0A4Q8QGW4)
  5-O-(1-carboxyvinyl)-3-phosphoshikimate = chorismate + phosphate [RHEA:21020]
